FoF1-type ATP synthase in Radiobacillus deserti TKL69

Genome GCF_007301515.1 (Bacilli); 8 of 12 orthologous groups present.

- AtpA, FoF1-type ATP synthase, alpha subunit (COG0056; EC 7.1.2.2): FN924_RS16660 (WP_143896427.1, 502 aa)
  ATP + H2O + 4 H(+)(in) = ADP + phosphate + 5 H(+)(out)
- AtpD, FoF1-type ATP synthase, beta subunit (COG0055; EC 7.1.2.2): FN924_RS16650 (WP_143896423.1, 467 aa)
  ATP + H2O + 4 H(+)(in) = ADP + phosphate + 5 H(+)(out)
- AtpG, FoF1-type ATP synthase, gamma subunit (COG0224; EC 7.1.2.2): FN924_RS16655 (WP_143896425.1, 286 aa)
  ATP + H2O + 4 H(+)(in) = ADP + phosphate + 5 H(+)(out)
- AtpH, FoF1-type ATP synthase, delta subunit (COG0712; EC 7.1.2.2): FN924_RS16665 (WP_143896429.1, 180 aa)
  ATP + H2O + 4 H(+)(in) = ADP + phosphate + 5 H(+)(out)
- AtpC, FoF1-type ATP synthase, epsilon subunit (COG0355; EC 7.1.2.2): FN924_RS16645 (WP_143896421.1, 131 aa)
  ATP + H2O + 4 H(+)(in) = ADP + phosphate + 5 H(+)(out)
- AtpB, FoF1-type ATP synthase, membrane subunit a (COG0356; EC 7.1.2.2): FN924_RS16680 (WP_143896433.1, 241 aa)
  ATP + H2O + 4 H(+)(in) = ADP + phosphate + 5 H(+)(out)
- AtpF, FoF1-type ATP synthase, membrane subunit b or b' (COG0711; EC 7.1.2.2): FN924_RS16670 (WP_228409495.1, 178 aa)
  ATP + H2O + 4 H(+)(in) = ADP + phosphate + 5 H(+)(out)
- AtpE, FoF1-type ATP synthase, membrane subunit c/Archaeal/vacuolar-type H+-ATPase, subunit K (COG0636; EC 7.1.2.2): FN924_RS16675 (WP_143896431.1, 68 aa)
  ATP + H2O + 4 H(+)(in) = ADP + phosphate + 5 H(+)(out)
Not found in this genome: AtpI (COG3312), AtpZ (COG5336), Atp1 (COG5756), AtpR (COG5757)
